MapMan bin: DNA damage response > DNA damage sensing and signalling > DNA damage checkpoint activation
Species: Marchantia polymorpha
Database: MapMan bin assignment (PLAZA 5.0)
Identifier: 14.1.3
Parent bin: DNA damage response > DNA damage sensing and signalling
Child terms with annotated genes: DNA damage response > DNA damage sensing and signalling > DNA damage checkpoint activation > ATR-ATRIP DNA damage sensor complex (2); DNA damage response > DNA damage sensing and signalling > DNA damage checkpoint activation > 9-1-1 DNA damage sensor complex (3); DNA damage response > DNA damage sensing and signalling > DNA damage checkpoint activation > 9-1-1 complex recruiting factor (RAD17) (1); DNA damage response > DNA damage sensing and signalling > DNA damage checkpoint activation > checkpoint activation factor (MEI1) (1)

DNA damage response > DNA damage sensing and signalling > DNA damage checkpoint activation > ATR-ATRIP DNA damage sensor complex (2):
- Mapoly0016s0037
- Mapoly0026s0077

DNA damage response > DNA damage sensing and signalling > DNA damage checkpoint activation > 9-1-1 DNA damage sensor complex (3):
- Mapoly0078s0014
- Mapoly0090s0026
- Mapoly0097s0033

DNA damage response > DNA damage sensing and signalling > DNA damage checkpoint activation > 9-1-1 complex recruiting factor (RAD17) (1):
Mapoly0004s0213

DNA damage response > DNA damage sensing and signalling > DNA damage checkpoint activation > checkpoint activation factor (MEI1) (1):
- Mapoly0158s0032
